Protein modification > cysteine disulfide formation > endoplasmic reticulum > protein disulfide isomerase (PDI-L)
Cucumis sativus L., MapMan bin assignment (PLAZA 5.0)

Identifier: 18.12.1.4
Parent bin: Protein modification > cysteine disulfide formation > endoplasmic reticulum

Genes assigned to this bin (4):
- CsaV3_1G012800
- CsaV3_3G025020
- CsaV3_4G028170
- CsaV3_6G034330
